EMBL GEMs Arenimonas composti TR7 09 DSM 18010: Alanine and Aspartate Metabolism
Organism: Arenimonas composti TR7 09 DSM 18010
5 reactions and 8 genes.
The model file names no subsystems; reactions are grouped by the subsystem or pathway that their identifiers have in BiGG, VMH, KEGG or MetaCyc, so a group may be only a fragment of its pathway.

- L-Alanine <-> D-Alanine in the cytosol. Alanine racemase (EC 5.1.1.1), encoded by WP_051239435.1.
- D-Alanine + FAD + H2O -> FADH2 + Ammonium + Pyruvate in the cytosol. D-Amino acid dehydrogenase (EC 1.4.99.1), encoded by WP_026817828.1.
- 2-Oxoglutarate + L-Alanine <-> L-Glutamate + Pyruvate in the cytosol. L-alanine transaminase (EC 2.6.1.2), encoded by WP_026816335.1.
- 2-Oxoglutarate + L-Aspartate <-> L-Glutamate + Oxaloacetate in the cytosol. Aspartate transaminase (EC 2.6.1.1), encoded by WP_026815628.1 or WP_026815692.1 or WP_026815791.1 or WP_026816335.1.
- L-Asparagine + H2O -> L-Aspartate + Ammonium in the cytosol. L-asparaginase (EC 3.5.1.38), encoded by WP_026816698.1 or WP_043798340.1.